Sphingolipid metabolism in Kluyveromyces lactis
Subsystem of ecModel_batch_curated (Yeast-Species-GEMs, ec_Kluyveromyces_lactis_GEM), a genome-scale metabolic model of Kluyveromyces lactis. It holds 81 reactions and 14 genes.

reaction | equation | compartment | EC | gene rule | PMID
r_0596: IPS phospholipase C | H2O + mannosylinositol phosphorylceramide A (C24) -> ceramide-1 (C24) + mannose-1D-myo-inositol 1-phosphate | endoplasmic reticulum | 3.1.4.- | ISC1 | -
r_0259: ceramide-1 hydroxylase (24C) | ceramide-1 (C24) + H+ + NADPH + oxygen -> ceramide-2 (C24) + H2O + NADP(+) | endoplasmic reticulum | 1.-.-.- | SUR2 | -
r_0342: dihydroceramidase | ceramide-2 (C24) -> lignoceric acid + phytosphingosine | endoplasmic reticulum | 3.5.1.- | YDC1 | -
r_0340: dihydroceramidase | lignoceric acid + sphinganine -> ceramide-1 (C24) | endoplasmic reticulum | 3.5.1.- | YDC1 | -
r_0340_REV: dihydroceramidase (reversible) | ceramide-1 (C24) -> lignoceric acid + sphinganine | endoplasmic reticulum | 3.5.1.- | YDC1 | -
r_0919: phytoceramidase | lignoceric acid + phytosphingosine -> ceramide-2 (C24) | endoplasmic reticulum | 3.5.1.- | YPC1 | -
r_0263: ceramide-1 synthase (24C) | sphinganine + tetracosanoyl-CoA -> ceramide-1 (C24) + coenzyme A + H+ | endoplasmic reticulum | 2.3.1.24 | (LAG1 and LIP1) or (KLLA0_B13497g and LIP1) | -
r_0264: ceramide-1 synthase (26C) | hexacosanoyl-CoA + sphinganine -> ceramide-1 (C26) + coenzyme A + H+ | endoplasmic reticulum | 2.3.1.24 | (LAG1 and LIP1) or (KLLA0_B13497g and LIP1) | -
r_0261: ceramide-1 hydroxylase (26C) | ceramide-1 (C26) + H+ + NADPH + oxygen -> ceramide-2 (C26) + H2O + NADP(+) | endoplasmic reticulum | 1.-.-.- | SUR2 | -
r_0343: dihydroceramidase | ceramide-2 (C26) -> cerotic acid + phytosphingosine | endoplasmic reticulum | 3.5.1.- | YDC1 | -
r_0341: dihydroceramidase | cerotic acid + sphinganine -> ceramide-1 (C26) | endoplasmic reticulum | 3.5.1.- | YDC1 | -
r_0341_REV: dihydroceramidase (reversible) | ceramide-1 (C26) -> cerotic acid + sphinganine | endoplasmic reticulum | 3.5.1.- | YDC1 | -
r_0922: phytosphingosine synthesis | H+ + NADPH + oxygen + sphinganine -> H2O + NADP(+) + phytosphingosine | endoplasmic reticulum | 1.-.-.- | SUR2 | -
r_0265: ceramide-2 synthase (24C) | phytosphingosine + tetracosanoyl-CoA -> ceramide-2 (C24) + coenzyme A + H+ | endoplasmic reticulum | 2.3.1.24 | (LAG1 and LIP1) or (KLLA0_B13497g and LIP1) | -
r_0266: ceramide-2 synthase (26C) | hexacosanoyl-CoA + phytosphingosine -> ceramide-2 (C26) + coenzyme A + H+ | endoplasmic reticulum | 2.3.1.24 | (LAG1 and LIP1) or (KLLA0_B13497g and LIP1) | -
r_1006: sphingolipid long chain base kinase (phytosphingosine) | ATP + phytosphingosine -> ADP + H+ + phytosphingosine 1-phosphate | endoplasmic reticulum | 2.7.1.91 | KLLA0_F20504g or LCB4 | -
r_0921: Phytosphingosine phosphate lyase | phytosphingosine 1-phosphate -> 2-hydroxyhexadecanal + O-phosphoethanolamine | endoplasmic reticulum | 4.1.2.27 | DPL1 | -
r_1004: sphingoid base-phosphate phosphatase (phytosphingosine 1-phosphate) | H2O + phytosphingosine 1-phosphate -> phosphate + phytosphingosine | endoplasmic reticulum | 3.1.3.- | LCB3 or YSR3 | -
r_1007: sphingolipid long chain base kinase (sphinganine) | ATP + sphinganine -> ADP + H+ + sphinganine 1-phosphate | endoplasmic reticulum | 2.7.1.91 | KLLA0_F20504g or LCB4 | -
r_1003: sphinganine phosphate lyase | sphinganine 1-phosphate -> hexadecanal + O-phosphoethanolamine | endoplasmic reticulum | 4.1.2.27 | DPL1 | -
r_1005: sphingoid base-phosphate phosphatase (sphinganine 1-phosphatase) | H2O + sphinganine 1-phosphate -> phosphate + sphinganine | endoplasmic reticulum | 3.1.3.- | LCB3 or YSR3 | -
r_0597: IPS phospholipase C | H2O + mannosylinositol phosphorylceramide A (C26) -> ceramide-1 (C26) + mannose-1D-myo-inositol 1-phosphate | endoplasmic reticulum | 3.1.4.- | ISC1 | -
r_0598: IPS phospholipase C | H2O + mannosylinositol phosphorylceramide B' (C24) -> ceramide-2' (C24) + mannose-1D-myo-inositol 1-phosphate | endoplasmic reticulum | 3.1.4.- | ISC1 | -
r_0599: IPS phospholipase C | H2O + mannosylinositol phosphorylceramide B' (C26) -> ceramide-2' (C26) + mannose-1D-myo-inositol 1-phosphate | endoplasmic reticulum | 3.1.4.- | ISC1 | -
r_0600: IPS phospholipase C | H2O + mannosylinositol phosphorylceramide B (C24) -> ceramide-2 (C24) + mannose-1D-myo-inositol 1-phosphate | endoplasmic reticulum | 3.1.4.- | ISC1 | -
r_0601: IPS phospholipase C | H2O + mannosylinositol phosphorylceramide B (C26) -> ceramide-2 (C26) + mannose-1D-myo-inositol 1-phosphate | endoplasmic reticulum | 3.1.4.- | ISC1 | -
r_0602: IPS phospholipase C | H2O + mannosylinositol phosphorylceramide C (C24) -> ceramide-3 (C24) + mannose-1D-myo-inositol 1-phosphate | endoplasmic reticulum | 3.1.4.- | ISC1 | -
r_0603: IPS phospholipase C | H2O + mannosylinositol phosphorylceramide C (C26) -> ceramide-3 (C26) + mannose-1D-myo-inositol 1-phosphate | endoplasmic reticulum | 3.1.4.- | ISC1 | -
r_0604: IPS phospholipase C | H2O + mannosylinositol phosphorylceramide D (C24) -> ceramide-4 (C24) + mannose-1D-myo-inositol 1-phosphate | endoplasmic reticulum | 3.1.4.- | ISC1 | -
r_0605: IPS phospholipase C | H2O + mannosylinositol phosphorylceramide D (C26) -> ceramide-4 (C26) + mannose-1D-myo-inositol 1-phosphate | endoplasmic reticulum | 3.1.4.- | ISC1 | -
r_0606: IPS phospholipase C | H2O + inositol phosphomannosylinositol phosphoceramide A (C24) -> ceramide-1 (C24) + mannose-(1D-myo-inositol 1-phosphate)2 | endoplasmic reticulum | 3.1.4.- | ISC1 | -
r_0607: IPS phospholipase C | H2O + inositol phosphomannosylinositol phosphoceramide A (C26) -> ceramide-1 (C26) + mannose-(1D-myo-inositol 1-phosphate)2 | endoplasmic reticulum | 3.1.4.- | ISC1 | -
r_0608: IPS phospholipase C | H2O + inositol phosphomannosylinositol phosphoceramide B' (C24) -> ceramide-2' (C24) + mannose-(1D-myo-inositol 1-phosphate)2 | endoplasmic reticulum | 3.1.4.- | ISC1 | -
r_0609: IPS phospholipase C | H2O + inositol phosphomannosylinositol phosphoceramide B' (C26) -> ceramide-2' (C26) + mannose-(1D-myo-inositol 1-phosphate)2 | endoplasmic reticulum | 3.1.4.- | ISC1 | -
r_0610: IPS phospholipase C | H2O + inositol phosphomannosylinositol phosphoceramide B (C24) -> ceramide-2 (C24) + mannose-(1D-myo-inositol 1-phosphate)2 | endoplasmic reticulum | 3.1.4.- | ISC1 | -
r_0611: IPS phospholipase C | H2O + inositol phosphomannosylinositol phosphoceramide B (C26) -> ceramide-2 (C26) + mannose-(1D-myo-inositol 1-phosphate)2 | endoplasmic reticulum | 3.1.4.- | ISC1 | -
r_0612: IPS phospholipase C | H2O + inositol phosphomannosylinositol phosphoceramide C (C24) -> ceramide-3 (C24) + mannose-(1D-myo-inositol 1-phosphate)2 | endoplasmic reticulum | 3.1.4.- | ISC1 | -
r_0613: IPS phospholipase C | H2O + inositol phosphomannosylinositol phosphoceramide C (C26) -> ceramide-3 (C26) + mannose-(1D-myo-inositol 1-phosphate)2 | endoplasmic reticulum | 3.1.4.- | ISC1 | -
r_0614: IPS phospholipase C | H2O + inositol phosphomannosylinositol phosphoceramide D (C24) -> ceramide-4 (C24) + mannose-(1D-myo-inositol 1-phosphate)2 | endoplasmic reticulum | 3.1.4.- | ISC1 | -
r_0615: IPS phospholipase C | H2O + inositol phosphomannosylinositol phosphoceramide D (C26) -> ceramide-4 (C26) + mannose-(1D-myo-inositol 1-phosphate)2 | endoplasmic reticulum | 3.1.4.- | ISC1 | -
r_0616: IPS phospholipase C | H2O + inositol-P-ceramide A (C24) -> 1D-myo-inositol 3-phosphate + ceramide-1 (C24) | mitochondrion | 3.1.4.- | ISC1 | -
r_0617: IPS phospholipase C | H2O + inositol-P-ceramide A (C26) -> 1D-myo-inositol 3-phosphate + ceramide-1 (C26) | mitochondrion | 3.1.4.- | ISC1 | -
r_0618: IPS phospholipase C | H2O + inositol-P-ceramide B' (C24) -> 1D-myo-inositol 3-phosphate + ceramide-2' (C24) | mitochondrion | 3.1.4.- | ISC1 | -
r_0619: IPS phospholipase C | H2O + inositol-P-ceramide B' (C26) -> 1D-myo-inositol 3-phosphate + ceramide-2' (C26) | mitochondrion | 3.1.4.- | ISC1 | -
r_0620: IPS phospholipase C | H2O + inositol-P-ceramide B (C24) -> 1D-myo-inositol 3-phosphate + ceramide-2 (C24) | mitochondrion | 3.1.4.- | ISC1 | -
r_0621: IPS phospholipase C | H2O + inositol-P-ceramide B (C26) -> 1D-myo-inositol 3-phosphate + ceramide-2 (C26) | mitochondrion | 3.1.4.- | ISC1 | -
r_0622: IPS phospholipase C | H2O + inositol-P-ceramide C (C24) -> 1D-myo-inositol 3-phosphate + ceramide-3 (C24) | mitochondrion | 3.1.4.- | ISC1 | -
r_0623: IPS phospholipase C | H2O + inositol-P-ceramide C (C26) -> 1D-myo-inositol 3-phosphate + ceramide-3 (C26) | mitochondrion | 3.1.4.- | ISC1 | -
r_0624: IPS phospholipase C | H2O + inositol-P-ceramide D (C24) -> 1D-myo-inositol 3-phosphate + ceramide-4 (C24) | mitochondrion | 3.1.4.- | ISC1 | -
r_0625: IPS phospholipase C | H2O + inositol-P-ceramide D (C26) -> 1D-myo-inositol 3-phosphate + ceramide-4 (C26) | mitochondrion | 3.1.4.- | ISC1 | -
r_0626: IPS phospholipase C | H2O + mannosylinositol phosphorylceramide A (C24) -> ceramide-1 (C24) + mannose-1D-myo-inositol 1-phosphate | mitochondrion | 3.1.4.- | ISC1 | -
r_0627: IPS phospholipase C | H2O + mannosylinositol phosphorylceramide A (C26) -> ceramide-1 (C26) + mannose-1D-myo-inositol 1-phosphate | mitochondrion | 3.1.4.- | ISC1 | -
r_0628: IPS phospholipase C | H2O + mannosylinositol phosphorylceramide B' (C24) -> ceramide-2' (C24) + mannose-1D-myo-inositol 1-phosphate | mitochondrion | 3.1.4.- | ISC1 | -
r_0629: IPS phospholipase C | H2O + mannosylinositol phosphorylceramide B' (C26) -> ceramide-2' (C26) + mannose-1D-myo-inositol 1-phosphate | mitochondrion | 3.1.4.- | ISC1 | -
r_0630: IPS phospholipase C | H2O + mannosylinositol phosphorylceramide B (C24) -> ceramide-2 (C24) + mannose-1D-myo-inositol 1-phosphate | mitochondrion | 3.1.4.- | ISC1 | -
r_0631: IPS phospholipase C | H2O + mannosylinositol phosphorylceramide B (C26) -> ceramide-2 (C26) + mannose-1D-myo-inositol 1-phosphate | mitochondrion | 3.1.4.- | ISC1 | -
r_0632: IPS phospholipase C | H2O + mannosylinositol phosphorylceramide C (C24) -> ceramide-3 (C24) + mannose-1D-myo-inositol 1-phosphate | mitochondrion | 3.1.4.- | ISC1 | -
r_0633: IPS phospholipase C | H2O + mannosylinositol phosphorylceramide C (C26) -> ceramide-3 (C26) + mannose-1D-myo-inositol 1-phosphate | mitochondrion | 3.1.4.- | ISC1 | -
r_0634: IPS phospholipase C | H2O + mannosylinositol phosphorylceramide D (C24) -> ceramide-4 (C24) + mannose-1D-myo-inositol 1-phosphate | mitochondrion | 3.1.4.- | ISC1 | -
r_0635: IPS phospholipase C | H2O + mannosylinositol phosphorylceramide D (C26) -> ceramide-4 (C26) + mannose-1D-myo-inositol 1-phosphate | mitochondrion | 3.1.4.- | ISC1 | -
r_0636: IPS phospholipase C | H2O + inositol phosphomannosylinositol phosphoceramide A (C24) -> ceramide-1 (C24) + mannose-(1D-myo-inositol 1-phosphate)2 | mitochondrion | 3.1.4.- | ISC1 | -
r_0637: IPS phospholipase C | H2O + inositol phosphomannosylinositol phosphoceramide A (C26) -> ceramide-1 (C26) + mannose-(1D-myo-inositol 1-phosphate)2 | mitochondrion | 3.1.4.- | ISC1 | -
r_0638: IPS phospholipase C | H2O + inositol phosphomannosylinositol phosphoceramide B' (C24) -> ceramide-2' (C24) + mannose-(1D-myo-inositol 1-phosphate)2 | mitochondrion | 3.1.4.- | ISC1 | -
r_0639: IPS phospholipase C | H2O + inositol phosphomannosylinositol phosphoceramide B' (C26) -> ceramide-2' (C26) + mannose-(1D-myo-inositol 1-phosphate)2 | mitochondrion | 3.1.4.- | ISC1 | -
r_0640: IPS phospholipase C | H2O + inositol phosphomannosylinositol phosphoceramide B (C24) -> ceramide-2 (C24) + mannose-(1D-myo-inositol 1-phosphate)2 | mitochondrion | 3.1.4.- | ISC1 | -
r_0641: IPS phospholipase C | H2O + inositol phosphomannosylinositol phosphoceramide B (C26) -> ceramide-2 (C26) + mannose-(1D-myo-inositol 1-phosphate)2 | mitochondrion | 3.1.4.- | ISC1 | -
r_0642: IPS phospholipase C | H2O + inositol phosphomannosylinositol phosphoceramide C (C24) -> ceramide-3 (C24) + mannose-(1D-myo-inositol 1-phosphate)2 | mitochondrion | 3.1.4.- | ISC1 | -
r_0643: IPS phospholipase C | H2O + inositol phosphomannosylinositol phosphoceramide C (C26) -> ceramide-3 (C26) + mannose-(1D-myo-inositol 1-phosphate)2 | mitochondrion | 3.1.4.- | ISC1 | -
r_0644: IPS phospholipase C | H2O + inositol phosphomannosylinositol phosphoceramide D (C24) -> ceramide-4 (C24) + mannose-(1D-myo-inositol 1-phosphate)2 | mitochondrion | 3.1.4.- | ISC1 | -
r_0645: IPS phospholipase C | H2O + inositol phosphomannosylinositol phosphoceramide D (C26) -> ceramide-4 (C26) + mannose-(1D-myo-inositol 1-phosphate)2 | mitochondrion | 3.1.4.- | ISC1 | -
r_0646: IPS phospholipase C | H2O + inositol-P-ceramide A (C24) -> 1D-myo-inositol 1-phosphate + ceramide-1 (C24) | endoplasmic reticulum | 3.1.4.- | ISC1 | -
r_0647: IPS phospholipase C | H2O + inositol-P-ceramide A (C26) -> 1D-myo-inositol 1-phosphate + ceramide-1 (C26) | endoplasmic reticulum | 3.1.4.- | ISC1 | -
r_0648: IPS phospholipase C | H2O + inositol-P-ceramide B' (C24) -> 1D-myo-inositol 1-phosphate + ceramide-2' (C24) | endoplasmic reticulum | 3.1.4.- | ISC1 | -
r_0649: IPS phospholipase C | H2O + inositol-P-ceramide B' (C26) -> 1D-myo-inositol 1-phosphate + ceramide-2' (C26) | endoplasmic reticulum | 3.1.4.- | ISC1 | -
r_0650: IPS phospholipase C | H2O + inositol-P-ceramide B (C24) -> 1D-myo-inositol 1-phosphate + ceramide-2 (C24) | endoplasmic reticulum | 3.1.4.- | ISC1 | -
r_0651: IPS phospholipase C | H2O + inositol-P-ceramide B (C26) -> 1D-myo-inositol 1-phosphate + ceramide-2 (C26) | endoplasmic reticulum | 3.1.4.- | ISC1 | -
r_0652: IPS phospholipase C | H2O + inositol-P-ceramide C (C24) -> 1D-myo-inositol 1-phosphate + ceramide-3 (C24) | endoplasmic reticulum | 3.1.4.- | ISC1 | -
r_0653: IPS phospholipase C | H2O + inositol-P-ceramide C (C26) -> 1D-myo-inositol 1-phosphate + ceramide-3 (C26) | endoplasmic reticulum | 3.1.4.- | ISC1 | -
r_0654: IPS phospholipase C | H2O + inositol-P-ceramide D (C24) -> 1D-myo-inositol 1-phosphate + ceramide-4 (C24) | endoplasmic reticulum | 3.1.4.- | ISC1 | -
r_0655: IPS phospholipase C | H2O + inositol-P-ceramide D (C26) -> 1D-myo-inositol 1-phosphate + ceramide-4 (C26) | endoplasmic reticulum | 3.1.4.- | ISC1 | -
r_0993No1: serine palmitotransferase (No1) | L-serine [endoplasmic reticulum] + palmitoyl-CoA [endoplasmic reticulum] + 0.00018038 prot_P48241 [cytoplasm] + 0.00018038 prot_Q6CXA4 [cytoplasm] -> 3-ketosphinganine [endoplasmic reticulum] + carbon dioxide [endoplasmic reticulum] + coenzyme A [endoplasmic reticulum] | several | - | LCB2 and LCB1 | -

Genes: SUR2, LAG1, LIP1, KLLA0_B13497g, YDC1, ISC1, YPC1, DPL1, LCB3, YSR3, KLLA0_F20504g, LCB4, LCB2, LCB1